Predicted complex C1GALT1-CRP-NPPB-ST8SIA6
Organism: Homo sapiens
Complex Portal accession: CPX-20604

Components:
1. CRP (C-reactive protein, UniProt P02741)
2. NPPB (Natriuretic peptides B, UniProt P16860)
3. ST8SIA6 (Alpha-2,8-sialyltransferase 8F, UniProt P61647)
4. C1GALT1 (Glycoprotein-N-acetylgalactosamine 3-beta-galactosyltransferase 1, UniProt Q9NS00)

hu.MAP: huMAP3_12722.1
Evidence: machine learning method evidence used in automatic assertion (ECO:0008004)